EMBL GEMs Saprospira grandis str Lewin: Transport, Outer Membrane
Organism: Saprospira grandis str Lewin
12 reactions and 2 genes.
The model file names no subsystems; reactions are grouped by the subsystem or pathway that their identifiers have in BiGG, VMH, KEGG or MetaCyc, so a group may be only a fragment of its pathway.

- 3-Methylbutanoic acid [extracellular space] <-> 3-Methylbutanoic acid [periplasm]. 3-methylbutanoic acid transport via diffusion (extracellular to periplasm), encoded by WP_015693932.1 or WP_041329716.1.
- 4-Hydroxybenzaldehyde [extracellular space] <-> 4-Hydroxybenzaldehyde [periplasm]. 4-hydroxybenzaldehyde transport via diffusion (extracellular to periplasm), encoded by WP_015693932.1 or WP_041329716.1.
- Arsenate [extracellular space] <-> Arsenate [periplasm]. Arsenate transporter (extracellular to periplasm), encoded by WP_015693932.1 or WP_041329716.1.
- Fe-enterobactin [extracellular space] + H+ [periplasm] -> H+ [cytosol] + Fe-enterobactin [periplasm]. Fe-enterobactin transport via ton system (extracellular), no gene assigned.
- Guanine [extracellular space] <-> Guanine [periplasm]. Guanine transport via diffusion (extracellular to periplasm), encoded by WP_015693932.1 or WP_041329716.1.
- Isobutyrate [extracellular space] <-> Isobutyrate [periplasm]. Isobutyrate transport via diffusion (extracellular to periplasm), encoded by WP_015693932.1 or WP_041329716.1.
- KDO(2)-lipid IV(A) [periplasm] -> KDO(2)-lipid IV(A) [extracellular space]. KDO(2)-lipid IV A transport via vector (periplasm to extracellular), no gene assigned.
- Octadecenoate (n-C18:1) [extracellular space] -> Octadecenoate (n-C18:1) [periplasm]. Octadecenoate (n-C18:1) transport via facilitated irreversible diffusion (extracellular to periplasm), no gene assigned.
- Oxalate [extracellular space] <-> Oxalate [periplasm]. Oxalate:Formate antiporter (extracellular to periplasm), encoded by WP_015693932.1 or WP_041329716.1.
- Protoheme [periplasm] -> Protoheme [extracellular space]. Protoheme transport irreversible out via diffusion (periplasm to extracellular), no gene assigned.
- H+ [periplasm] + Salmochelin-S4-Fe-III [extracellular space] -> H+ [cytosol] + Salmochelin-S4-Fe-III [periplasm]. Salmochelin S4 Fe III transport via ton system extracellular, no gene assigned.
- Toluene [extracellular space] <-> Toluene [periplasm]. Toluene  outer membrane porin transport, encoded by WP_015693932.1 or WP_041329716.1.

Genes: WP_015693932.1, WP_041329716.1